Ms4a8
Organism: Mus musculus (translated from human by orthology)
Evidence: text mining, prediction, high-throughput screens or automatic expansion of pathway diagrams; not curated as such by hand
Identifier: Q99N10
Protein name: Membrane-spanning 4-domains subfamily A member 8

Text-mined or predicted regulation:
Transcription factors without a cited paper, each regulates transcription of Ms4a8: Ctcf [PAZAR, DoRothEA confidence D]